Transport, Outer Membrane in Leeia oryzae DSM 17879
Subsystem of EMBL GEMs Leeia oryzae DSM 17879, a genome-scale metabolic model of Leeia oryzae DSM 17879. It holds 23 reactions and 7 genes.
The model file names no subsystems; reactions are grouped by the subsystem or pathway that their identifiers have in BiGG, VMH, KEGG or MetaCyc, so a group may be only a fragment of its pathway.

1. DHCINM transport via diffusion  extracellular to periplasm
   3,4-Dihydroxy-trans-cinnamate [extracellular space] ⇌ 3,4-Dihydroxy-trans-cinnamate [periplasm]

2. 3-methylbutanoic acid transport via diffusion (extracellular to periplasm)
   3-Methylbutanoic acid [extracellular space] ⇌ 3-Methylbutanoic acid [periplasm]
   Genes: WP_018149984.1

3. Adenosine transport via diffusion (extracellular to periplasm)
   Adenosine [extracellular space] ⇌ Adenosine [periplasm]

4. Arsenate transporter (extracellular to periplasm)
   Arsenate [extracellular space] ⇌ Arsenate [periplasm]
   Genes: WP_018149984.1

5. Butanol transport via diffusion (extracellular to periplasm)
   Butanol [extracellular space] ⇌ Butanol [periplasm]
   Genes: WP_018149984.1

6. Benzaldehyde transport via diffusion (Extra-organism to periplasm)
   Benzaldehyde [periplasm] ⇌ Benzaldehyde [extracellular space]
   Genes: WP_018149984.1

7. CHOLS LPAREN ex RPAREN
   Choline sulfate [extracellular space] ⇌ Choline sulfate [periplasm]
   Genes: WP_018150213.1

8. Cromate transport via diffusion (extracellular to periplasm)
   Chromate [extracellular space] ⇌ Chromate [periplasm]
   Genes: WP_018149984.1

9. Deoxycytidine transport via diffusion (extracellular to periplasm)
   Deoxycytidine [extracellular space] ⇌ Deoxycytidine [periplasm]

10. Deoxyuridine transport via diffusion (extracellular to periplasm)
   Deoxyuridine [extracellular space] ⇌ Deoxyuridine [periplasm]

11. Fe-enterobactin transport via ton system (extracellular)
   Fe-enterobactin [extracellular space] + H+ [periplasm] → H+ [cytosol] + Fe-enterobactin [periplasm]

12. Ferulate transport via diffusion  extracellular to periplasm
   Ferulate [extracellular space] ⇌ Ferulate [periplasm]

13. Guanine transport via diffusion (extracellular to periplasm)
   Guanine [extracellular space] ⇌ Guanine [periplasm]
   Genes: WP_018149984.1

14. 4-hydroxyphenylacetate transport via diffusion (extracellular to periplasm)
   4-Hydroxyphenylacetate [extracellular space] ⇌ 4-Hydroxyphenylacetate [periplasm]
   Genes: WP_018150350.1

15. Inosine transport via diffusion (extracellular to periplasm)
   Inosine [extracellular space] ⇌ Inosine [periplasm]

16. KDO(2)-lipid IV A transport via vector (periplasm to extracellular)
   KDO(2)-lipid IV(A) [periplasm] → KDO(2)-lipid IV(A) [extracellular space]

17. Oxalate:Formate antiporter (extracellular to periplasm)
   Oxalate [extracellular space] ⇌ Oxalate [periplasm]
   Genes: WP_018149984.1

18. T4HCINNM transport via diffusion  extracellular to periplasm
   Trans 4 Hydroxycinnamate [extracellular space] ⇌ Trans 4 Hydroxycinnamate [periplasm]

19. Toluene  outer membrane porin transport
   Toluene [extracellular space] ⇌ Toluene [periplasm]
   Genes: WP_018149984.1

20. Novobiocin transport via diffusion (extracellular to periplasm)
   Novobiocin [extracellular space] ⇌ Novobiocin [periplasm]
   Genes: none (spontaneous)

21. Novobiocin transport via TolC system
   H+ [periplasm] + Novobiocin [periplasm] → H+ [cytosol] + Novobiocin [extracellular space]
   Genes: (WP_018151155.1 and WP_018152346.1 and WP_018152347.1) or (WP_018152346.1 and WP_018152347.1 and WP_083917467.1)

22. Rifampin transport via diffusion (extracellular to periplasm)
   Rifampin [extracellular space] ⇌ Rifampin [periplasm]
   Genes: none (spontaneous)

23. Rifampin transport via TolC system
   H+ [periplasm] + Rifampin [periplasm] → H+ [cytosol] + Rifampin [extracellular space]
   Genes: (WP_018151155.1 and WP_018152346.1 and WP_018152347.1) or (WP_018152346.1 and WP_018152347.1 and WP_083917467.1)